L-homocysteine biosynthesis in Streptomyces kaniharaensis

Class: Amino-acid biosynthesis. Proteins placed by automatic annotation (unreviewed entries).

Sub-pathway: L-homocysteine from S-adenosyl-L-homocysteine
Step 1 of 1: adenosylhomocysteinase (EC 3.13.2.1). Genes: ahcY (F7Q99_09400, A0A6N7KS97), ahcY (F7Q99_22205, A0A6N7KWB2)
  S-adenosyl-L-homocysteine + H2O = L-homocysteine + adenosine [RHEA:21708]
